A KEGG organism pathway
Organism: Thermogutta terrifontis (Prokaryotes > Bacteria > Planctomycetota > Thermogutta)
Projected from a reference pathway through KEGG orthologs, so not all of it need apply to this organism.

Reaction sequence 1 (genes listed for only part of it)
1) UDP-N-acetyl-alpha-D-glucosamine => UDP-3-O-(3-hydroxytetradecanoyl)-N-acetylglucosamine. (3R)-3-Hydroxytetradecanoyl-[acyl-carrier protein] + UDP-N-acetyl-alpha-D-glucosamine <=> Acyl-carrier protein + UDP-3-O-(3-hydroxytetradecanoyl)-N-acetylglucosamine (R04567, EC 2.3.1.129). Catalysed by UDP-N-acetylglucosamine acyltransferase: THTE_3826.
2) UDP-3-O-(3-hydroxytetradecanoyl)-N-acetylglucosamine => UDP-3-O-(3-hydroxytetradecanoyl)-D-glucosamine. UDP-3-O-(3-hydroxytetradecanoyl)-N-acetylglucosamine + H2O <=> UDP-3-O-(3-hydroxytetradecanoyl)-D-glucosamine + Acetate (R04587, EC 3.5.1.108). Catalysed by UDP-3-O-[3-hydroxymyristoyl] N-acetylglucosamine deacetylase: THTE_1356.
3) UDP-3-O-(3-hydroxytetradecanoyl)-D-glucosamine => UDP-2,3-bis(3-hydroxytetradecanoyl)glucosamine. UDP-3-O-(3-hydroxytetradecanoyl)-D-glucosamine + (3R)-3-Hydroxytetradecanoyl-[acyl-carrier protein] <=> UDP-2,3-bis(3-hydroxytetradecanoyl)glucosamine + Acyl-carrier protein (R04550, EC 2.3.1.191). Catalysed by UDP-3-O-[3-hydroxymyristoyl] glucosamine N-acyltransferase: THTE_0079.
4) UDP-2,3-bis(3-hydroxytetradecanoyl)glucosamine => Lipid X. UDP-2,3-bis(3-hydroxytetradecanoyl)glucosamine + H2O <=> UMP + Lipid X (R04549, EC 3.6.1.54). Catalysed by UDP-2,3-diacylglucosamine hydrolase: THTE_0078.
5) UDP-2,3-bis(3-hydroxytetradecanoyl)glucosamine + Lipid X => Lipid A disaccharide. UDP-2,3-bis(3-hydroxytetradecanoyl)glucosamine + Lipid X <=> UDP + Lipid A disaccharide (R04606, EC 2.4.1.182). Catalysed by lipid-A-disaccharide synthase: THTE_0482.
6) Lipid A disaccharide => 2,3,2'3'-Tetrakis(3-hydroxytetradecanoyl)-D-glucosaminyl-1,6-beta-D-glucosamine 1,4'-bisphosphate. ATP + Lipid A disaccharide <=> ADP + 2,3,2'3'-Tetrakis(3-hydroxytetradecanoyl)-D-glucosaminyl-1,6-beta-D-glucosamine 1,4'-bisphosphate (R04657, EC 2.7.1.130). Catalysed by tetraacyldisaccharide 4'-kinase: THTE_0588.
7) 2,3,2'3'-Tetrakis(3-hydroxytetradecanoyl)-D-glucosaminyl-1,6-beta-D-glucosamine 1,4'-bisphosphate => 3-Deoxy-D-manno-octulosonyl-lipid IV(A). 2,3,2'3'-Tetrakis(3-hydroxytetradecanoyl)-D-glucosaminyl-1,6-beta-D-glucosamine 1,4'-bisphosphate + CMP-3-deoxy-D-manno-octulosonate <=> 3-Deoxy-D-manno-octulosonyl-lipid IV(A) + CMP (R04658, EC 2.4.99.12). Catalysed by 3-deoxy-D-manno-octulosonic-acid transferase: THTE_1789.
8) 3-Deoxy-D-manno-octulosonyl-lipid IV(A) => KDO2-lipid IVA. 3-Deoxy-D-manno-octulosonyl-lipid IV(A) + CMP-3-deoxy-D-manno-octulosonate <=> KDO2-lipid IVA + CMP (R05074, EC 2.4.99.13). Catalysed by 3-deoxy-D-manno-octulosonic-acid transferase: THTE_1789.
9) KDO2-lipid IVA => Lauroyl-KDO2-lipid IV(A). Dodecanoyl-[acyl-carrier protein] + KDO2-lipid IVA <=> Lauroyl-KDO2-lipid IV(A) + Acyl-carrier protein (R05146, EC 2.3.1.241). Catalysed by Kdo2-lipid IVA lauroyltransferase/acyltransferase: THTE_3643.
10) Lauroyl-KDO2-lipid IV(A) => KDO2-lipid A. Reaction R05075. No gene is listed for this step.

Further reactions
Octadecanoyl-[acyl-carrier protein] + H. pylori KDO2-lipid IVA <=> Stearoyl-KDO2-lipid IVA + Acyl-carrier protein (R12193, EC 2.3.1.-). Catalysed by Kdo2-lipid IVA lauroyltransferase/acyltransferase: THTE_3643.
3-Deoxy-D-manno-octulosonyl-lipid IV(A) + CMP-3-deoxy-D-manno-octulosonate <=> Di[3-deoxy-D-manno-octulosonyl]-lipid IV(A) + CMP (R06285, EC 2.4.99.13). Catalysed by 3-deoxy-D-manno-octulosonic-acid transferase: THTE_1789.

Other genes on the map
THTE_3358: Lipopolysaccharide heptosyltransferase I [K02841; EC 2.4.99.23]
THTE_3641: ADP-heptose--lipooligosaccharide heptosyltransferase II [K02843; EC 2.4.99.24]

This pathway is Lipopolysaccharide biosynthesis - Thermogutta terrifontis.
KEGG pathway ttf00540
Class: Metabolism > Glycan biosynthesis and metabolism
